PpGpp biosynthesis in Dorea formicigenerans

Class: Purine metabolism. Proteins placed by automatic annotation (unreviewed entries).

Sub-pathway: ppGpp from GTP
Step 1 of 2: GTP diphosphokinase (EC 2.7.6.5). Genes: DXB12_05370 (A0A3E4F6Z4)
  GTP + ATP = guanosine 3'-diphosphate 5'-triphosphate + AMP [RHEA:22088]

Not placed at a step:
Other members. Genes: DXB12_02710 (A0A3E4EYA2), DXB12_01975 (A0A3E5GV80), DXB12_02775 (A0A3E5GVZ0)
